3-deoxy-D-manno-octulosonate biosynthesis in Odoribacter laneus YIT 12061

Class: Carbohydrate biosynthesis. Proteins placed by automatic annotation (unreviewed entries).

Sub-pathway: 3-deoxy-D-manno-octulosonate from D-ribulose 5-phosphate
Step 2 of 3: 3-deoxy-8-phosphooctulonate synthase (EC 2.5.1.55). Genes: HMPREF9449_00265 (H1DDC9)
  D-arabinose 5-phosphate + phosphoenolpyruvate + H2O = 3-deoxy-alpha-D-manno-2-octulosonate-8-phosphate + phosphate [RHEA:14053]
